5-phospho-alpha-D-ribose 1-diphosphate biosynthesis in Micromonospora chersina

Class: Metabolic intermediate biosynthesis. Proteins placed by automatic annotation (unreviewed entries).

Sub-pathway: 5-phospho-alpha-D-ribose 1-diphosphate from D-ribose 5-phosphate (route I)
Step 1 of 1: ribose-phosphate diphosphokinase (EC 2.7.6.1). Genes: prs (GA0070603_3274, A0A1C6V7B2)
  D-ribose 5-phosphate + ATP = 5-phospho-alpha-D-ribose 1-diphosphate + AMP + H(+) [RHEA:15609]
